Organism: Actinoalloteichus hoggarensis DSM 45943, genome GCF_002234535.1 (Actinomycetota); 7 of 7 orthologous groups of one pathway present.

- SsuD, Pyrimidine monooxygenase RutA (COG2141; EC 1.14.99.46): AHOG_RS00595 (WP_093939622.1, 295 aa), AHOG_RS00830 (WP_093939658.1, 546 aa), AHOG_RS01890 (WP_093939821.1, 277 aa), AHOG_RS02100 (WP_093939858.1, 307 aa), AHOG_RS04820 (WP_211290524.1, 319 aa), AHOG_RS07275 (WP_093940662.1, 338 aa), AHOG_RS08675 (WP_093940884.1, 341 aa), AHOG_RS09070 (WP_093940950.1, 338 aa), AHOG_RS10255 (WP_093941157.1, 285 aa), AHOG_RS10565 (WP_093941211.1, 295 aa), AHOG_RS10695 (WP_093941232.1, 290 aa), AHOG_RS13390 (WP_093941652.1, 268 aa), AHOG_RS14655 (WP_093941855.1, 348 aa), AHOG_RS16005 (WP_093942078.1, 385 aa), AHOG_RS19475 (WP_093944624.1, 325 aa), AHOG_RS23150 (WP_093943223.1, 315 aa), AHOG_RS24145 (WP_093943368.1, 328 aa)
  (1) uracil + FMNH2 + NADH + O2 = (Z)-3-ureidoacrylate + FMN + NAD(+) + H2O + H(+). (2) thymine + FMNH2 + NADH + O2 = (Z)-2-methylureidoacrylate + FMN + NAD(+) + H2O + H(+)
- PncA, Ureidoacrylate amidohydrolase (COG1335; EC 3.5.1.110): AHOG_RS04920 (WP_093940281.1, 222 aa), AHOG_RS05930 (WP_093944196.1, 192 aa), AHOG_RS11255 (WP_093941318.1, 199 aa), AHOG_RS13780 (WP_093941715.1, 172 aa), AHOG_RS15805 (WP_093942043.1, 205 aa)
  (1) (Z)-3-ureidoacrylate + H2O + H(+) = (Z)-3-aminoacrylate + NH4(+) + CO2. (2) (Z)-2-methylureidoacrylate + H2O + H(+) = (Z)-2-methylaminoacrylate + NH4(+) + CO2
- RidA, Enamine deaminase RidA (COG0251; EC 3.5.99.10): AHOG_RS01165 (WP_093939712.1, 157 aa), AHOG_RS02630 (WP_093939935.1, 134 aa), AHOG_RS04970 (WP_093940291.1, 133 aa), AHOG_RS14020 (WP_093941751.1, 132 aa), AHOG_RS18085 (WP_093942412.1, 126 aa), AHOG_RS18400 (WP_093942464.1, 130 aa), AHOG_RS18870 (WP_093942540.1, 145 aa), AHOG_RS23700 (WP_093943302.1, 135 aa)
  (1) 2-iminobutanoate + H2O = 2-oxobutanoate + NH4(+). (2) 2-iminopropanoate + H2O = pyruvate + NH4(+)
- NfnB, Malonic semialdehyde reductase (COG0778; EC 1.1.1.298): AHOG_RS01035 (WP_093939693.1, 206 aa), AHOG_RS05510 (WP_093940384.1, 242 aa), AHOG_RS15415 (WP_093941981.1, 232 aa), AHOG_RS16220 (WP_093942117.1, 457 aa), AHOG_RS24670 (WP_093944781.1, 458 aa)
  3-hydroxypropanoate + NADP(+) = 3-oxopropanoate + NADPH + H(+)
- YdfG, 3-hydroxy acid dehydrogenase (COG4221; 1.1.1.298;EC 1.1.1.381): AHOG_RS00930 (WP_093944033.1, 248 aa), AHOG_RS02145 (WP_245856514.1, 286 aa), AHOG_RS09790 (WP_093941077.1, 229 aa), AHOG_RS27770 (WP_093943940.1, 228 aa), AHOG_RS29535 (WP_211290436.1, 172 aa)
  3-hydroxypropanoate + NADP(+) = 3-oxopropanoate + NADPH + H(+); L-allo-threonine + NADP(+) = aminoacetone + CO2 + NADPH
- RutF, NADH-flavin reductase (COG1853; EC 1.5.1.42): AHOG_RS16745 (WP_093944522.1, 147 aa)
  FMNH2 + NAD(+) = FMN + NADH + 2 H(+)
- UraA, Xanthine/uracil permease (COG2233): AHOG_RS08970 (WP_093940932.1, 419 aa)

Pathway or system: Pyrimidine degradation.
